A KEGG organism pathway
Organism: Ornithinimicrobium avium (Prokaryotes > Bacteria > Actinomycetota > Ornithinimicrobium)
Genes are placed on KEGG's reference pathway by orthology. The organism may not use every step.
Only part of this genome's gene assignments is listed here.

Reactions:
  5-Carboxy-2-pentenoyl-CoA => (3S)-3-Hydroxyadipyl-CoA. 5-Carboxy-2-pentenoyl-CoA + H2O <=> (3S)-3-Hydroxyadipyl-CoA (R06942, EC 4.2.1.17). Catalysed by enoyl-CoA hydratase: DV701_08105.

The pathway described above: Caprolactam degradation - Ornithinimicrobium avium
KEGG pathway orn00930
Class: Metabolism > Xenobiotics biodegradation and metabolism
